Organism: Leersia perrieri
Source: PlantRegMap
Method: promoter motif matches that lie in conserved elements or pass the FunTFBS conservation filter

Targets with a functional binding site (FunTFBS) (11):
EPlLPEG00000000435, LPERR01G10740, LPERR02G19350, LPERR02G27570, LPERR03G11180, LPERR03G11580, LPERR03G18330, LPERR05G18510, LPERR06G22720, LPERR09G15040, LPERR10G09640

Targets with a motif in a conserved element (27):
LPERR03G23240, LPERR03G08430, LPERR12G04970, EPlLPEG00000000290, LPERR01G39360, EPlLPEG00000001253, LPERR01G08070, LPERR03G06610, LPERR04G02380, LPERR03G28680, LPERR06G14570, LPERR06G22770, LPERR10G11650, LPERR10G15110, LPERR03G34610, LPERR12G14600, LPERR03G31220, LPERR01G04450, LPERR04G20000, LPERR07G12830, LPERR11G08360, LPERR04G22830, EPlLPEG00000000635, LPERR01G27880, EPlLPEG00000001910,
LPERR07G20170, LPERR04G06700

Regulon: LPERR02G00380 targets
